Pathway: Pentose and glucuronate interconversions - Exiguobacterium acetylicum
KEGG pathway eace00040
Organism: Exiguobacterium acetylicum (Prokaryotes > Bacteria > Bacilli > Exiguobacterium)
Genes are placed on KEGG's reference pathway by orthology. The organism may not use every step.
Class: Metabolism > Carbohydrate metabolism

Reactions:
* UDP-glucose <=> UDP-glucuronate. UDP-glucose + H2O + 2 NAD+ <=> UDP-glucuronate + 2 NADH + 2 H+ (R00286, EC 1.1.1.22). Catalysed by UDPglucose 6-dehydrogenase: KKI46_14260, KKI46_14380.
* D-Glucose 1-phosphate => UDP-glucose. UTP + D-Glucose 1-phosphate <=> Diphosphate + UDP-glucose (R00289, EC 2.7.7.9). Catalysed by UTP--glucose-1-phosphate uridylyltransferase: galU (KKI46_07055), galU (KKI46_14300).
* D-Ribulose 5-phosphate <=> D-Xylulose 5-phosphate (R01529, EC 5.1.3.1). Catalysed by ribulose-phosphate 3-epimerase: KKI46_10765.
* D-Ribitol 5-phosphate <=> D-Ribulose 5-phosphate. D-Ribitol 5-phosphate + NADP+ <=> D-Ribulose 5-phosphate + NADPH + H+ (R01525, EC 1.1.1.405). Catalysed by ribitol-5-phosphate 2-dehydrogenase (NADP+): KKI46_01220.
* D-Ribitol 5-phosphate <=> CDP-ribitol. CTP + D-Ribitol 5-phosphate <=> Diphosphate + CDP-ribitol (R02921, EC 2.7.7.40). Catalysed by D-ribitol-5-phosphate cytidylyltransferase: KKI46_01215.
